Heme biosynthesis in Defluviitoga tunisiensis

Genome GCF_000953715.1 (Thermotogota); 3 of 14 orthologous groups present.

- GlnS, Glutamyl-tRNA synthetase (COG0008; EC 6.1.1.17): DTL3_RS00030 (WP_045086984.1, 488 aa), DTL3_RS03190 (WP_045087491.1, 465 aa)
- HemN, Coproporphyrinogen III oxidase, SAM-dependent (COG0635; EC 1.3.98.3): DTL3_RS01340 (WP_045087195.1, 380 aa)
- FldA, Protoporphyrinogen IX dehydrogenase (menaquionone) (COG0716; EC 1.3.5.3): DTL3_RS04350 (WP_045087684.1, 262 aa), DTL3_RS08560 (WP_052670455.1, 162 aa)
Not found in this genome: HemA (COG0373), HemL (COG0001), HemB (COG0113), HemC (COG0181), HemD (COG1587), HemE (COG0407), HemF (COG0408), HemY (COG1232), HemJ (COG1981), HemH (COG0276), CysG2 (COG1648)
